EMBL GEMs Streptomyces griseochromogenes ATCC 14511: Phosphate and sulfur
Organism: Streptomyces griseochromogenes ATCC 14511
8 reactions and 2 genes.
The model file names no subsystems; reactions are grouped by the subsystem or pathway that their identifiers have in BiGG, VMH, KEGG or MetaCyc, so a group may be only a fragment of its pathway.

reaction | equation | compartment | EC | gene rule | PMID
FMN dependent monooxygenase  ethanesulfonate | O2 + Ethanesulfonate + Flavin mononucleotide reduced -> Acetaldehyde + FMN + H+ + H2O + Sulfite | cytosol | - | WP_067309527.1 | -
Sulfite reductase  NADPH2 | 4 H+ + 3 Nicotinamide adenine dinucleotide phosphate - reduced + Sulfite -> 3 H2O + Hydrogen sulfide + 3 Nicotinamide adenine dinucleotide phosphate | cytosol | 1.8.1.2 | WP_067302004.1 | -
FmnRD dependent monooxygenase  methanesulfonate | Methanesulfonate + O2 + Flavin mononucleotide reduced -> Formaldehyde + FMN + H+ + H2O + Sulfite | cytosol | - | WP_067309527.1 | -
FMN dependent monooxygenase  butanesulfonate | O2 + Butanesulfonate + Flavin mononucleotide reduced -> Butanal + FMN + H+ + H2O + Sulfite | cytosol | - | WP_067309527.1 | -
FMN dependent monooxygenase  hexanesulfonate | O2 + Flavin mononucleotide reduced + Hexanesulfonate -> FMN + H+ + H2O + Sulfite + Hexanal | cytosol | - | WP_067309527.1 | -
FMN dependent monooxygenase  taurine | O2 + Taurine + Flavin mononucleotide reduced -> FMN + H+ + H2O + Sulfite + Aminoacetaldehyde | cytosol | - | WP_067309527.1 | -
FMN dependent monooxygenase  sulfoacetate | O2 + Flavin mononucleotide reduced + Sulfoacetate -> FMN + Glyoxylate + H+ + H2O + Sulfite | cytosol | - | WP_067309527.1 | -
FMN dependent monooxygenase  isethionate | O2 + Flavin mononucleotide reduced + Isethionate -> FMN + Glycolaldehyde + H+ + H2O + Sulfite | cytosol | - | WP_067309527.1 | -